Transport, Outer Membrane Porin in Rhodobacter vinaykumarii DSM 18714
Subsystem of EMBL GEMs Rhodobacter vinaykumarii DSM 18714, a genome-scale metabolic model of Rhodobacter vinaykumarii DSM 18714. It holds 66 reactions and 4 genes.
The model file names no subsystems; reactions are grouped by the subsystem or pathway that their identifiers have in BiGG, VMH, KEGG or MetaCyc, so a group may be only a fragment of its pathway.

1. (R)-Propane-1,2-diol transport via diffusion (extracellular to periplasm)
   (R)-Propane-1,2-diol [extracellular space] ⇌ (R)-Propane-1,2-diol [periplasm]

2. 23cAMP transport via diffusion (extracellular to periplasm)
   2',3'-Cyclic AMP [extracellular space] ⇌ 2',3'-Cyclic AMP [periplasm]

3. 23cCMP transport via diffusion (extracellular to periplasm)
   2',3'-Cyclic CMP [extracellular space] ⇌ 2',3'-Cyclic CMP [periplasm]

4. 23cGMP transport via diffusion (extracellular to periplasm)
   2',3'-Cyclic GMP [extracellular space] ⇌ 2',3'-Cyclic GMP [periplasm]

5. 23cUMP transport via diffusion (extracellular to periplasm)
   2',3'-Cyclic UMP [extracellular space] ⇌ 2',3'-Cyclic UMP [periplasm]

6. 3 hydroxyphenylacetic acid transport via diffusion extracellular to periplasm
   3 Hydroxyphenylacetic acid [extracellular space] ⇌ 3 Hydroxyphenylacetic acid [periplasm]

7. LalaDgluMdap (tripeptide) transport via diffusion (extracellular to periplasm)
   L-alanine-D-glutamate-meso-2,6-diaminoheptanedioate [extracellular space] ⇌ L-alanine-D-glutamate-meso-2,6-diaminoheptanedioate [periplasm]

8. Acetate transport via diffusion (extracellular to periplasm)
   Acetate [extracellular space] ⇌ Acetate [periplasm]
   Genes: WP_076363516.1 or WP_076366103.1

9. Agmatine transport via diffusion (extracellular to periplasm)
   Agmatine [extracellular space] ⇌ Agmatine [periplasm]

10. GlcNAc-anhMurNAc transport via diffusion (extracellular to periplasm)
   N-Acetyl-D-glucosamine(anhydrous)N-Acetylmuramic acid [extracellular space] ⇌ N-Acetyl-D-glucosamine(anhydrous)N-Acetylmuramic acid [periplasm]

11. L-arabinose transport via diffusion (extracellular to periplasm)
   L-Arabinose [extracellular space] ⇌ L-Arabinose [periplasm]

12. L-aspartate transport via diffusion (extracellular to periplasm)
   L-Aspartate [extracellular space] ⇌ L-Aspartate [periplasm]

13. Butyrate transport via diffusion (extracellular to periplasm)
   Butyrate (n-C4:0) [extracellular space] ⇌ Butyrate (n-C4:0) [periplasm]
   Genes: WP_076363516.1 or WP_076366103.1

14. Calcium (Ca+2) transport via diffusion (extracellular to periplasm), EC 3.6.3.8
   Calcium [extracellular space] ⇌ Calcium [periplasm]
   Genes: WP_076363516.1 or WP_076366103.1

15. Cadmium (Cd+2) transport via diffusion (extracellular to periplasm)
   Cadmium [extracellular space] ⇌ Cadmium [periplasm]
   Genes: WP_076363516.1 or WP_076366103.1

16. Chloride (Cl-1) transport via diffusion (extracellular to periplasm)
   Chloride [extracellular space] ⇌ Chloride [periplasm]
   Genes: WP_076363516.1 or WP_076366103.1

17. CO2 transport via diffusion (extracellular to periplasm)
   CO2 [extracellular space] ⇌ CO2 [periplasm]
   Genes: WP_076363516.1 or WP_076366103.1

18. Cobalt (Co+2) transport via diffusion (extracellular to periplasm)
   Co2+ [extracellular space] ⇌ Co2+ [periplasm]
   Genes: WP_076363516.1 or WP_076366103.1

19. Copper (Cu+2) transport via diffusion (extracellular to periplasm)
   Cu2+ [extracellular space] ⇌ Cu2+ [periplasm]
   Genes: WP_076363516.1 or WP_076366103.1

20. D-arabinose transport via diffusion (extracellular to periplasm)
   D Arabinose [extracellular space] ⇌ D Arabinose [periplasm]

21. Decanoate transport via diffusion (extracellular to periplasm)
   Decanoate (n-C10:0) [extracellular space] ⇌ Decanoate (n-C10:0) [periplasm]

22. Ethanol transport via diffusion (extracellular to periplasm)
   Ethanol [extracellular space] ⇌ Ethanol [periplasm]
   Genes: WP_076363516.1 or WP_076366103.1

23. Iron (II) transport via diffusion (extracellular to periplasm)
   Fe2+ [extracellular space] ⇌ Fe2+ [periplasm]
   Genes: WP_076363516.1 or WP_076366103.1

24. Iron (III) transport via diffusion (extracellular to periplasm)
   Fe3+ [extracellular space] ⇌ Fe3+ [periplasm]
   Genes: WP_076363516.1 or WP_076366103.1

25. Formamide transport via diffusion extracellular to periplasm
   Formamide [extracellular space] ⇌ Formamide [periplasm]

26. Formate transport via diffusion (extracellular to periplasm)
   Formate [extracellular space] ⇌ Formate [periplasm]
   Genes: WP_076363516.1 or WP_076366103.1

27. Glycero-3-phosphocholine transport via diffusion (extracellular to periplasm)
   Sn-Glycero-3-phosphocholine [extracellular space] ⇌ Sn-Glycero-3-phosphocholine [periplasm]

28. Glycero-3-phospho-1-inositol transport via diffusion (extracellular to periplasm)
   Sn-Glycero-3-phospho-1-inositol [extracellular space] ⇌ Sn-Glycero-3-phospho-1-inositol [periplasm]

29. Glycerophosphserine transport via diffusion (extracellular to periplasm)
   Glycerophosphoserine [extracellular space] ⇌ Glycerophosphoserine [periplasm]

30. D-glucuronat transport via diffusion (extracellular to periplasm)
   D-Glucuronate [extracellular space] ⇌ D-Glucuronate [periplasm]
   Genes: WP_076363516.1 or WP_076366103.1

31. Glycine betaine transport via diffusion (extracellular to periplasm)
   Glycine betaine [extracellular space] ⇌ Glycine betaine [periplasm]

32. Glycerol-2-phosphate transport via diffusion (extracellular to periplasm)
   Glycerol 2-phosphate [extracellular space] ⇌ Glycerol 2-phosphate [periplasm]

33. Glycerol transport via diffusion (extracellular to periplasm)
   Glycerol [extracellular space] ⇌ Glycerol [periplasm]
   Genes: WP_076363516.1 or WP_076366103.1

34. Glycine transport via diffusion (extracellular to periplasm)
   Glycine [extracellular space] ⇌ Glycine [periplasm]

35. H2O transport via diffusion (extracellular to periplasm)
   H2O [extracellular space] ⇌ H2O [periplasm]
   Genes: WP_076363388.1 or WP_076363516.1 or WP_076366103.1 or WP_083947619.1 (can also be spontaneous)

36. Hydrogen transport via diffusion (extracellular to periplasm)
   H2 [extracellular space] ⇌ H2 [periplasm]
   Genes: WP_076363516.1 or WP_076366103.1

37. L-histidine transport via diffusion (extracellular to periplasm)
   L-Histidine [extracellular space] ⇌ L-Histidine [periplasm]

38. Proton transport via diffusion (extracellular to periplasm)
   H+ [extracellular space] ⇌ H+ [periplasm]
   Genes: WP_076363516.1 or WP_076366103.1

39. Hexanoate transport via diffusion (extracellular to periplasm)
   Hexanoate (n-C6:0) [extracellular space] ⇌ Hexanoate (n-C6:0) [periplasm]

40. Hypoxanthine transport via diffusion (extracellular to periplasm)
   Hypoxanthine [extracellular space] ⇌ Hypoxanthine [periplasm]
   Genes: WP_076363516.1 or WP_076366103.1

41. L-isoleucine transport via diffusion (extracellular to periplasm)
   L-Isoleucine [extracellular space] ⇌ L-Isoleucine [periplasm]
   Genes: WP_076363516.1 or WP_076366103.1

42. Potassium transport via diffusion (extracellular to periplasm)
   Potassium [extracellular space] ⇌ Potassium [periplasm]
   Genes: WP_076363516.1 or WP_076366103.1

43. L-leucine transport via diffusion (extracellular to periplasm)
   L-Leucine [extracellular space] ⇌ L-Leucine [periplasm]
   Genes: WP_076363516.1 or WP_076366103.1

44. L-lysine transport via diffusion (extracellular to periplasm)
   L-Lysine [extracellular space] ⇌ L-Lysine [periplasm]
   Genes: WP_076363516.1 or WP_076366103.1

45. Methanol transport via diffusion (extracellular to periplasm)
   Methanol [extracellular space] ⇌ Methanol [periplasm]
   Genes: WP_076363516.1 or WP_076366103.1

46. L-methionine transport via diffusion (extracellular to periplasm)
   L-Methionine [extracellular space] ⇌ L-Methionine [periplasm]

47. Magnesium (Mg+2) transport via diffusion (extracellular to periplasm)
   Magnesium [extracellular space] ⇌ Magnesium [periplasm]
   Genes: WP_076363516.1 or WP_076366103.1

48. Manganese (Mn+2) transport via diffusion (extracellular to periplasm)
   Mn2+ [extracellular space] ⇌ Mn2+ [periplasm]
   Genes: WP_076363516.1 or WP_076366103.1

49. Molybdate transport via diffusion (extracellular to periplasm)
   Molybdate [extracellular space] ⇌ Molybdate [periplasm]
   Genes: WP_076363516.1 or WP_076366103.1

50. Sodium transport via diffusion (extracellular to periplasm)
   Sodium [extracellular space] ⇌ Sodium [periplasm]
   Genes: WP_076363516.1 or WP_076366103.1

51. Ammonia transport via diffusion (extracellular to periplasm)
   Ammonium [extracellular space] ⇌ Ammonium [periplasm]
   Genes: WP_076363516.1 or WP_076366103.1 (can also be spontaneous)

52. Nickel transport via diffusion (extracellular to periplasm)
   Nickel [extracellular space] ⇌ Nickel [periplasm]
   Genes: WP_076363516.1 or WP_076366103.1

53. Nitrite transport via diffusion (extracellular to periplasm)
   Nitrite [extracellular space] ⇌ Nitrite [periplasm]
   Genes: WP_076363516.1 or WP_076366103.1

54. Nitrate transport via diffusion (extracellular to periplasm)
   Nitrate [extracellular space] ⇌ Nitrate [periplasm]
   Genes: WP_076363516.1 or WP_076366103.1

55. Octanoate transport via diffusion (extracellular to periplasm)
   Octanoate (n-C8:0) [extracellular space] ⇌ Octanoate (n-C8:0) [periplasm]

56. Ornithine transport via diffusion (extracellular to periplasm)
   Ornithine [extracellular space] ⇌ Ornithine [periplasm]

57. Phosphate transport via diffusion (extracellular to periplasm)
   Phosphate [extracellular space] ⇌ Phosphate [periplasm]
   Genes: WP_076363516.1 or WP_076366103.1

58. Propionate transport via diffusion
   Propionate (n-C3:0) [extracellular space] ⇌ Propionate (n-C3:0) [periplasm]
   Genes: WP_076363516.1 or WP_076366103.1

59. L-Prolinylglycine transport via diffusion (extracellular to periplasm)
   L-Prolinylglycine [extracellular space] ⇌ L-Prolinylglycine [periplasm]

60. L-proline transport via diffusion (extracellular to periplasm)
   L-Proline [extracellular space] ⇌ L-Proline [periplasm]

61. Pyruvate transport via diffusion (extracellular to periplasm)
   Pyruvate [extracellular space] ⇌ Pyruvate [periplasm]
   Genes: WP_076363516.1 or WP_076366103.1

62. Sulfate transport via diffusion (extracellular to periplasm)
   Sulfate [extracellular space] ⇌ Sulfate [periplasm]
   Genes: WP_076363516.1 or WP_076366103.1

63. Taurine transport via diffusion (extracellular to periplasm)
   Taurine [extracellular space] ⇌ Taurine [periplasm]
   Genes: WP_076363516.1 or WP_076366103.1

64. L-valine transport via diffusion (extracellular to periplasm)
   L-Valine [extracellular space] ⇌ L-Valine [periplasm]
   Genes: WP_076363516.1 or WP_076366103.1

65. D-xylose transport via diffusion (extracellular to periplasm)
   D-Xylose [extracellular space] ⇌ D-Xylose [periplasm]

66. Zinc (Zn+2) transport via diffusion (extracellular to periplasm)
   Zinc [extracellular space] ⇌ Zinc [periplasm]
   Genes: WP_076363516.1 or WP_076366103.1

Genes: WP_076363516.1, WP_076366103.1, WP_076363388.1, WP_083947619.1